# Taurine and hypotaurine metabolism - Vulcanisaeta distributa
KEGG pathway vdi00430
Organism: Vulcanisaeta distributa (Prokaryotes > Archaea > Thermoproteota > Vulcanisaeta)
Derived from the reference map by orthology, which does not show that the pathway is active here.
Class: Metabolism > Metabolism of other amino acids

## Reactions
  2-Oxoglutarate + Taurine => L-Glutamate + Sulfoacetaldehyde. Taurine + 2-Oxoglutarate <=> Sulfoacetaldehyde + L-Glutamate (R01684, EC 2.6.1.55). Catalysed by taurine---2-oxoglutarate transaminase: Vdis_0499.
  Taurine => 5-L-Glutamyl-taurine. (5-L-Glutamyl)-peptide + Taurine <=> Peptide + 5-L-Glutamyl-taurine (R01687, EC 2.3.2.2). Catalysed by gamma-glutamyltranspeptidase / glutathione hydrolase: Vdis_0031.
